UMP biosynthesis via de novo pathway in Metarhizium acridum CQMa 102

Class: Pyrimidine metabolism. Proteins placed by automatic annotation (unreviewed entries).

Sub-pathway: (S)-dihydroorotate from bicarbonate
Step 2 of 3: aspartate carbamoyltransferase (EC 2.1.3.2); carbamoyl-phosphate synthase (glutamine-hydrolyzing) (EC 6.3.5.5); carbamoyl-phosphate synthase (ammonia) (EC 6.3.4.16); glutaminase (EC 3.5.1.2). Genes: MAC_06383 (E9E935)
  carbamoyl phosphate + L-aspartate = N-carbamoyl-L-aspartate + phosphate + H(+) [RHEA:20013]
  hydrogencarbonate + L-glutamine + 2 ATP + H2O = carbamoyl phosphate + L-glutamate + 2 ADP + phosphate + 2 H(+) [RHEA:18633]
  hydrogencarbonate + NH4(+) + 2 ATP = carbamoyl phosphate + 2 ADP + phosphate + 2 H(+) [RHEA:18029]
  L-glutamine + H2O = L-glutamate + NH4(+) [RHEA:15889]

Sub-pathway: orotate from (S)-dihydroorotate (quinone route)
Step 1 of 1: dihydroorotate dehydrogenase (quinone) (EC 1.3.5.2). Genes: MAC_03948 (E9E250)
  (S)-dihydroorotate + a quinone = orotate + a quinol [RHEA:30187]

Sub-pathway: UMP from orotate
Step 1 of 2: orotate phosphoribosyltransferase (EC 2.4.2.10). Genes: MAC_00730 (E9DSY2)
  orotidine 5'-phosphate + diphosphate = orotate + 5-phospho-alpha-D-ribose 1-diphosphate [RHEA:10380]
Step 2 of 2: orotidine-5'-phosphate decarboxylase (EC 4.1.1.23). Genes: MAC_05753 (E9E7A5)
  orotidine 5'-phosphate + H(+) = UMP + CO2 [RHEA:11596]

Not placed at a step:
Other members. Genes: MAC_04775 (E9E4H7), MAC_07237 (E9EBI9)
